RNA processing > organelle machinery > ribonuclease activities > endoribonuclease (CSP41)
Utricularia gibba, MapMan bin assignment (PLAZA 5.0)

Identifier: 16.11.1.5
Parent bin: RNA processing > organelle machinery > ribonuclease activities

Genes assigned to this bin (2):
- unitig_22.g5260
- unitig_749.g13404
